Minicystis-rosea (paromita98/RECONSTRUCTION-OF-GENOME-SCALE-METABOLIC-MODEL): glyoxylate cycle
Organism: Minicystis rosea
13 reactions and 3 genes.

- NAD + L-Malate <-> H+ + NADH + Oxaloacetate in the cytosol. (S)-malate:NAD+ oxidoreductase (EC 1.1.1.37), encoded by NZ_CP016211_1_13139502_13138576.
- H2O + Acetyl-CoA + Oxaloacetate -> H+ + CoA + Citrate in the cytosol. acetyl-CoA:oxaloacetate C-acetyltransferase (thioester-hydrolysing) (EC 2.3.3.3, 2.3.3.16, 2.3.3.1, 4.1.3.7), no gene assigned.
- Citrate <-> Isocitrate in the cytosol. citrate hydroxymutase (EC 4.2.1.3, 4.2.1.4), no gene assigned.
- Isocitrate <-> Glyoxalate + Succinate in the cytosol. isocitrate glyoxylate-lyase (succinate-forming) (EC 4.1.3.1), encoded by NZ_CP016211_1_12109921_12111162.
- D-threo-Isocitric acid <-> Glyoxalate + Succinate in the cytosol. isocitrate glyoxylate-lyase (succinate-forming) (EC 4.1.3.1), encoded by NZ_CP016211_1_12109921_12111162.
- D-erythro-Isocitric acid <-> Glyoxalate + Succinate in the cytosol. isocitrate glyoxylate-lyase (succinate-forming) (EC 4.1.3.1), encoded by NZ_CP016211_1_12109921_12111162.
- H2O + Acetyl-CoA + Glyoxalate -> H+ + CoA + L-Malate in the cytosol. acetyl-CoA:glyoxylate C-acetyltransferase (thioester-hydrolysing, carboxymethyl-forming) (EC 2.3.3.9, 4.1.3.2), encoded by NZ_CP016211_1_12108254_12109780.
- Isocitrate <-> H2O + cis-Aconitate in the cytosol. isocitrate hydro-lyase (cis-aconitate-forming) (EC 4.2.1.3, 4.2.1.4), no gene assigned.
- Citrate <-> H2O + cis-Aconitate in the cytosol. citrate hydro-lyase (cis-aconitate-forming) (EC 4.2.1.3, 4.2.1.4), no gene assigned.
- D-threo-Isocitric acid <-> H2O + cis-Aconitate in the cytosol. isocitrate hydro-lyase (cis-aconitate-forming) (EC 4.2.1.3, 4.2.1.4), no gene assigned.
- D-erythro-Isocitric acid <-> H2O + cis-Aconitate in the cytosol. isocitrate hydro-lyase (cis-aconitate-forming) (EC 4.2.1.3, 4.2.1.4), no gene assigned.
- Citrate <-> D-threo-Isocitric acid in the cytosol. citrate hydroxymutase (EC 4.2.1.3, 4.2.1.4), no gene assigned.
- Citrate <-> D-erythro-Isocitric acid in the cytosol. citrate hydroxymutase (EC 4.2.1.3, 4.2.1.4), no gene assigned.